LPS core biosynthesis in Burkholderia territorii

Class: Bacterial outer membrane biogenesis. Proteins placed by automatic annotation (unreviewed entries).

Member: lipid IVA 3-deoxy-D-manno-octulosonic acid transferase (EC 2.4.99.12). Genes: WT27_19135 (A0A105UX51)
  lipid IVA (E. coli) + CMP-3-deoxy-beta-D-manno-octulosonate = alpha-Kdo-(2->6)-lipid IVA (E. coli) + CMP + H(+) [RHEA:28066]
